# Cell cycle organisation > DNA replication > elongation > DNA polymerase delta complex > component POLD4

Organism: Setaria viridis
Source: MapMan bin assignment (PLAZA 5.0)

Genes assigned to this bin (3):
- LOC117842166 (uncharacterized LOC117842166)
- LOC117860628 (uncharacterized LOC117860628)
- LOC140223263 (uncharacterized LOC140223263)

Identifier: 13.2.3.2.4
Parent bin: Cell cycle organisation > DNA replication > elongation > DNA polymerase delta complex
